# Base excision repair - Amphimedon queenslandica (sponge)
KEGG pathway aqu03410
Organism: Amphimedon queenslandica (sponge) (Eukaryotes > Animals > other Metazoa > Poriferans)
Genes are placed on KEGG's reference pathway by orthology. The organism may not use every step.
Class: Genetic Information Processing > Replication and repair

Base excision repair (BER) is the predominant DNA damage repair pathway for the processing of small base lesions, derived from oxidation and alkylation damages. BER is normally defined as DNA repair initiated by lesion-specific DNA glycosylases and completed by either of the two sub-pathways: short-patch BER where only one nucleotide is replaced and long-patch BER where 2-13 nucleotides are replaced. Each sub-pathway of BER relies on the formation of protein complexes that assemble at the site of the DNA lesion and facilitate repair in a coordinated fashion. This process of complex formation appears to provide an increase in specificity and efficiency to the BER pathway, thereby facilitating the maintenance of genome integrity by preventing the accumulation of highly toxic repair intermediates.

## Genes
100634485: N-glycosylase/DNA lyase-like [K03660; EC 3.2.2.-, 4.2.99.18]
100636195: endonuclease III-like protein 1 [K10773; EC 3.2.2.-, 4.2.99.18]
100639307: uncharacterized protein LOC100639307 [K03648; EC 3.2.2.27]
100636470: single-strand selective monofunctional uracil DNA glycosylase-like [K10800; EC 3.2.2.-]
100640905: probable DNA-3-methyladenine glycosylase [K03652; EC 3.2.2.21]
100637916: methyl-CpG-binding domain protein 4-like [K10801; EC 3.2.2.-]
100639845: G/T mismatch-specific thymine DNA glycosylase-like [K20813; EC 3.2.2.29]
100634205: DNA-(apurinic or apyrimidinic site) lyase-like [K10771; EC 3.1.11.2]
100632210: bifunctional polynucleotide phosphatase/kinase-like [K08073; EC 3.1.3.32, 2.7.1.78]
100640708: uncharacterized protein F21D5.5-like [K08073; EC 3.1.3.32, 2.7.1.78]
100641695: tyrosyl-DNA phosphodiesterase 1-like [K10862; EC 3.1.4.-]
100639771: DNA polymerase beta-like [K02330; EC 2.7.7.7, 4.2.99.-]
100640740: DNA polymerase lambda-like isoform X1 [K03512; EC 2.7.7.7, 4.2.99.-]
100633207: poly [ADP-ribose] polymerase 1-like [K24070; EC 2.4.2.30]
100635781: poly [ADP-ribose] polymerase 2-like [K28005; EC 2.4.2.30]
100633591: uncharacterized protein LOC100633591 isoform X1 [K10798; EC 2.4.2.-]
100634632: poly [ADP-ribose] polymerase 3-like [K10798; EC 2.4.2.-]
100632459: poly(ADP-ribose) glycohydrolase 1-like [K07759; EC 3.2.1.143]
100636657: poly(ADP-ribose) glycohydrolase-like [K07759; EC 3.2.1.143]
100640625: aprataxin-like [K10863; EC 3.6.1.70, 3.6.1.71, 3.6.1.72]
100638211: DNA repair protein XRCC1-like [K10803]
105316749: uncharacterized protein LOC105316749 [K10803]
100640381: DNA polymerase subunit gamma-1-like [K02332; EC 2.7.7.7]
109581855: DNA polymerase subunit gamma-2, mitochondrial-like [K02333]
100636502: DNA polymerase delta catalytic subunit-like [K02327; EC 2.7.7.7]
100641131: DNA polymerase delta catalytic subunit-like [K02327; EC 2.7.7.7]
100632432: DNA polymerase delta subunit 2-like [K02328]
105316540: DNA polymerase delta subunit 3-like [K03504]
100635013: DNA polymerase delta subunit 4-like [K03505]
100640956: DNA polymerase epsilon catalytic subunit A-like isoform X1 [K02324; EC 2.7.7.7]
100631990: DNA polymerase epsilon subunit 2-like [K02325; EC 2.7.7.7]
100632348: DNA polymerase epsilon subunit 2-like [K02325; EC 2.7.7.7]
100636363: DNA polymerase epsilon subunit 3-like [K02326; EC 2.7.7.7]
100632272: DNA polymerase epsilon subunit 4-like [K03506; EC 2.7.7.7]
100635638: proliferating cell nuclear antigen-like [K04802]
100634225: replication factor C subunit 1-like [K10754]
100633792: replication factor C subunit 4-like [K10755]
100635345: replication factor C subunit 2-like isoform X2 [K10755]
100634941: replication factor C subunit 5-like [K10756]
100638786: LOW QUALITY PROTEIN: replication factor C subunit 3-like [K10756]
100638914: replication factor C subunit 3-like [K10756]
100639076: replication factor C subunit 3-like isoform X1 [K10756]
100633028: flap endonuclease 1-like [K04799; EC 3.1.-.-]
100641788: DNA ligase 1-like [K10747; EC 6.5.1.1, 6.5.1.6, 6.5.1.7]
